EMBL GEMs Flavisolibacter ginsengisoli DSM 18119: Fatty Acid Degradation
Organism: Flavisolibacter ginsengisoli DSM 18119
3 reactions and 4 genes.
The model file names no subsystems; reactions are grouped by the subsystem or pathway that their identifiers have in BiGG, VMH, KEGG or MetaCyc, so a group may be only a fragment of its pathway.

1. Acyl-CoA dehydrogenase (butanoyl-CoA) (ACOAD1), EC 1.3.99.2
   Crotonoyl-CoA + H+ + NADH → Butanoyl-CoA + NAD+  (cytosol)
   Genes: WP_072834177.1 or WP_072835033.1 or WP_072835963.1

2. Acyl-CoA dehydrogenase (hexanoyl-CoA) (ACOAD2), EC 1.3.1.44
   H+ + Trans-Hex-2-enoyl-CoA + NADH → Hexanoyl-CoA (n-C6:0CoA) + NAD+  (cytosol)
   Genes: WP_072834177.1 or WP_072835033.1

3. Fatty acid  CoA ligase  tetradecanoate (FACOAL140)
   ATP + CoA + Tetradecanoate (n-C14:0) → AMP + Diphosphate + Tetradecanoyl-CoA (n-C14:0CoA)  (cytosol)
   Genes: WP_072835536.1

Genes: WP_072834177.1, WP_072835033.1, WP_072835963.1, WP_072835536.1